# Drug metabolism - other enzymes - Puribacter membranae HTMS3
KEGG pathway pmem00983
Organism: Puribacter membranae HTMS3
Derived from the reference map by orthology, which does not show that the pathway is active here.
Only part of this genome's gene assignments is listed here.
Class: Metabolism > Xenobiotics biodegradation and metabolism

[Reactions]
5-Fluorouridine => 5-Fluorouridine monophosphate. 5-Fluorouridine + ATP <=> 5-Fluorouridine monophosphate + ADP (R08232, EC 2.7.1.48). Catalysed by uridine kinase: udk (HTMS3_07430).
6-Thioxanthine 5'-monophosphate => 6-Thioguanosine monophosphate. 6-Thioxanthine 5'-monophosphate + ATP + L-Glutamine + H2O <=> 6-Thioguanosine monophosphate + AMP + Diphosphate + L-Glutamate (R08244, EC 6.3.5.2). Catalysed by GMP synthase (glutamine-hydrolysing): guaA (HTMS3_01570).
